L-tryptophan degradation via kynurenine pathway in Duganella rivi

Class: Amino-acid degradation. Proteins placed by automatic annotation (unreviewed entries).

Sub-pathway: L-kynurenine from L-tryptophan
Step 1 of 2: tryptophan 2,3-dioxygenase (EC 1.13.11.11). Genes: kynA (GTP45_06915, A0A7X4GQ29)
  L-tryptophan + O2 = N-formyl-L-kynurenine [RHEA:24536]
